Riboflavin/FAD biosynthesis in Ferrimonas balearica DSM 9799

Genome GCF_000148645.1 (Gammaproteobacteria); 8 of 12 orthologous groups present.

- ribA, GTP cyclohydrolase II (COG0807; EC 3.5.4.25): FBAL_RS04305 (WP_013344348.1, 364 aa)
  GTP + 4 H2O = 2,5-diamino-6-hydroxy-4-(5-phosphoribosylamino)-pyrimidine + formate + 2 phosphate + 3 H(+)
- RibD1, Diaminohydroxyphosphoribosylaminopyrimidine deaminase (COG0117; EC 3.5.4.26): FBAL_RS04295 (WP_013344346.1, 373 aa)
  2,5-diamino-6-hydroxy-4-(5-phosphoribosylamino)-pyrimidine + H2O + H(+) = 5-amino-6-(5-phospho-D-ribosylamino)uracil + NH4(+)
- RibD2, 5-amino-6-(5-phosphoribosylamino)uracil reductase (COG1985; EC 1.1.1.193): FBAL_RS04295 (WP_013344346.1, 373 aa)
  5-amino-6-(5-phospho-D-ribitylamino)uracil + NADP(+) = 5-amino-6-(5-phospho-D-ribosylamino)uracil + NADPH + H(+)
- RibB, 3,4-dihydroxy-2-butanone 4-phosphate synthase (COG0108; EC 4.1.99.12): FBAL_RS04305 (WP_013344348.1, 364 aa)
  D-ribulose 5-phosphate = (2S)-2-hydroxy-3-oxobutyl phosphate + formate + H(+)
- RibE, 6,7-dimethyl-8-ribityllumazine synthase (COG0054; EC 2.5.1.78): FBAL_RS04310 (WP_013344349.1, 155 aa)
  (2S)-2-hydroxy-3-oxobutyl phosphate + 5-amino-6-(D-ribitylamino)uracil = 6,7-dimethyl-8-(1-D-ribityl)lumazine + phosphate + 2 H2O + H(+)
- RibC, Riboflavin synthase (COG0307; EC 2.5.1.9): FBAL_RS04300 (WP_013344347.1, 217 aa), FBAL_RS09350 (WP_013345351.1, 203 aa)
  2 6,7-dimethyl-8-(1-D-ribityl)lumazine + H(+) = 5-amino-6-(D-ribitylamino)uracil + riboflavin
- RibF1, FAD synthase (COG0196; EC 2.7.7.2): FBAL_RS04030 (WP_013344297.1, 315 aa)
  FMN + ATP + H(+) = FAD + diphosphate
- RibL, FAD synthase (COG0615; EC 2.7.7.2): FBAL_RS00755 (WP_013343664.1, 132 aa)
  FMN + ATP + H(+) = FAD + diphosphate
Not found in this genome: gch3 (COG2429), ArfB (COG1402), RibCA (COG1731), RifK (COG1339)
